Carbohydrate-active enzymes of one genome, by CAZy family (locus or protein name [GenBank protein]).
Glycoside Hydrolases (GH) in 28 proteins; GlycosylTransferases (GT) in 21 proteins; Carbohydrate Esterases (CE) in 2 proteins; Carbohydrate-Binding Modules (CBM) in 9 proteins

GH1
  S101174_00504 (BglA) [ARW21382.1]
GH2
  S101174_00175 (UidA) [ARW21057.1]
  S101174_02452 [ARW23257.1]
GH3
  S101174_02127 (BglX) [ARW22934.1]
GH8
  S101174_02134 [ARW22941.1]
GH13
  S101174_02361 [ARW23166.1]
  S101174_00344 [ARW21226.1]
GH25
  S101174_01606 [ARW22443.1]
  S101174_01058 [ARW21897.1]
  S101174_02133 [ARW22940.1]
  S101174_01750 [ARW22567.1]
  S101174_00339 [ARW21221.1]
GH30
  S101174_02419 (SrfJ) [ARW23224.1]
GH31
  S101174_00500 (YicI) [ARW21378.1]
  S101174_00174 (MalZ) [ARW21056.1]
GH36
  S101174_01926 (GalA) [ARW22735.1]
GH43
  S101174_01915 [ARW22724.1]
GH43+CBM91
  S101174_02478 [ARW23283.1]
  S101174_00053 (XynB) [ARW20941.1]
  S101174_00414 [ARW21296.1]
GH51
  S101174_02414 [ARW23219.1]
  S101174_01917 (AbfA) [ARW22726.1]
GH65
  S101174_02352 [ARW23157.1]
  S101174_00398 (MapA) [ARW21280.1]
  S101174_01684 [ARW22518.1]
GH73
  S101174_00737 [ARW21603.1]
  S101174_01968 [ARW22777.1]
GHnc
  S101174_01622 [ARW22459.1]
GT2
  S101174_01235 (HasA) [ARW22074.1]
  S101174_00338 (Dpm1) [ARW21220.1]
  S101174_01741 [ARW22559.1]
  S101174_01064 [ARW21903.1]
  S101174_01813 (Alg5) [ARW22630.1]
  S101174_01815 [ARW22632.1]
GT4
  S101174_01717 (BgsB) [ARW22535.1]
  S101174_01560 [ARW22398.1]
  S101174_01559 [ARW22397.1]
  S101174_01716 (CpoA) [ARW22534.1]
GT8
  S101174_01809 [ARW22626.1]
GT26
  S101174_00588 (TagA) [ARW21457.1]
GT28
  S101174_01544 (MurG) [ARW22382.1]
GT51
  S101174_01584 [ARW22422.1]
  S101174_01281 (MrcA) [ARW22120.1]
GT119
  S101174_01496 [ARW22334.1]
  S101174_00849 [ARW21713.1]
  S101174_02338 [ARW23143.1]
GT122
  S101174_01810 [ARW22627.1]
GTnc
  S101174_01814 [ARW22631.1]
  S101174_00419 (TagF) [ARW21301.1]
CE4
  S101174_02463 (PdaA) [ARW23268.1]
CE9
  S101174_00585 (NagA) [ARW21454.1]
CBM50
  S101174_01358 [ARW22197.1]
  S101174_00157 (LytF) [ARW21039.1]
  S101174_01635 [ARW22472.1]
  S101174_01621 [ARW22458.1]
  S101174_00159 [ARW21041.1]
CBM50+CBM50
  S101174_01511 [ARW22349.1]

Together, these records describe Levilactobacillus brevis SRCM101174.